Regulon: Tp5g14290 targets
Species: Thellungiella parvula
Database: PlantRegMap
Method: promoter motif matches that lie in conserved elements or pass the FunTFBS conservation filter

Targets with a functional binding site (FunTFBS) (49):
Tp3g17200, Tp4g21260, Tp3g33910, Tp1g07860, Tp7g35320, Tp2g01020, Tp1g22900, Tp4g12640, Tp1g14100, Tp5g31290, Tp1g09660, Tp4g17410, Tp1g38820, Tp2g00200, Tp4g04380, Tp3g11950, Tp7g22210, Tp7g36130, Tp2g18590, Tp6g02670, Tp3g16990, Tp4g25430, Tp4g21860, Tp7g29380, Tp4g28630,
Tp2g16540, Tp7g27200, Tp6g01350, Tp1g02920, Tp5g06170, Tp6g05810, Tp6g30690, Tp5g28070, Tp7g36090, Tp6g35590, Tp3g01580, Tp2g27810, Tp1g09670, Tp4g18840, Tp2g28220, Tp3g31520, Tp7g20220, Tp5g22730, Tp6g33300, Tp1g23560, Tp2g19470, Tp6g36340, Tp1g11340, Tp3g03470

Targets with a motif in a conserved element (135):
Tp1g00350 Tp1g00400 Tp1g01650 Tp1g03380 Tp1g04850 Tp1g06920 Tp1g06980 Tp1g08990 Tp1g10020 Tp1g10040 Tp1g10050 Tp1g11550 Tp1g13910 Tp1g14700 Tp1g16350 Tp1g17120 Tp1g20040 Tp1g20890 Tp1g22570 Tp1g22690 Tp1g24180 Tp1g27150 Tp1g29070 Tp1g35240 Tp1g36370
Tp1g36480 Tp1g36650 Tp1g36860 Tp1g40580 Tp2g00840 Tp2g02320 Tp2g03490 Tp2g03500 Tp2g06560 Tp2g10760 Tp2g10970 Tp2g14280 Tp2g16340 Tp2g16880 Tp2g17230 Tp2g17790 Tp2g18550 Tp2g19240 Tp2g21040 Tp2g21700 Tp2g22340 Tp2g22640 Tp2g24030 Tp2g24040 Tp2g25090
Tp2g25560 Tp3g00560 Tp3g00700 Tp3g02300 Tp3g05800 Tp3g06870 Tp3g08070 Tp3g08690 Tp3g09930 Tp3g10410 Tp3g12700 Tp3g13140 Tp3g13840 Tp3g14890 Tp3g15750 Tp3g22330 Tp3g23010 Tp3g27980 Tp3g31930 Tp4g00680 Tp4g02460 Tp4g12180 Tp4g13360 Tp4g14360 Tp4g15290
Tp4g15310 Tp4g18080 Tp4g19620 Tp4g19950 Tp4g20300 Tp4g24090 Tp5g00350 Tp5g01020 Tp5g11720 Tp5g12850 Tp5g12900 Tp5g14410 Tp5g16260 Tp5g22320 Tp5g23130 Tp5g27060 Tp5g30630 Tp5g31170 Tp5g32180 Tp5g33760 Tp5g34930 Tp5g35760 Tp6g05530 Tp6g07370 Tp6g10380
Tp6g11350 Tp6g13470 Tp6g14650 Tp6g23720 Tp6g23970 Tp6g25720 Tp6g28920 Tp6g29770 Tp6g30230 Tp6g31130 Tp6g37210 Tp6g37320 Tp6g37360 Tp6g39010 Tp6g39650 Tp6g40860 Tp7g01370 Tp7g15040 Tp7g18530 Tp7g19010 Tp7g23050 Tp7g26310 Tp7g26490 Tp7g29620 Tp7g33170
Tp7g33480 Tp7g33660 Tp7g33830 Tp7g34780 Tp7g35050 Tp7g35510 Tp7g35630 Tp7g35750 Tp7g36180 Tp7g36530
